A KEGG organism pathway
Organism: Thermus parvatiensis (Prokaryotes > Bacteria > Deinococcota > Thermus)
Derived from the reference map by orthology, which does not show that the pathway is active here.

Reactions:
  3-Oxo-OPC8-CoA => OPC6-CoA. OPC6-CoA + Acetyl-CoA <=> CoA + 3-Oxo-OPC8-CoA (R07891, EC 2.3.1.16). Catalysed by acetyl-CoA acyltransferase: AV541_06280.
  3-Oxo-OPC6-CoA => OPC4-CoA. OPC4-CoA + Acetyl-CoA <=> CoA + 3-Oxo-OPC6-CoA (R07895, EC 2.3.1.16). Catalysed by acetyl-CoA acyltransferase: AV541_06280.
  3-Oxo-OPC4-CoA => (+)-7-Isojasmonic acid CoA. (+)-7-Isojasmonic acid CoA + Acetyl-CoA <=> CoA + 3-Oxo-OPC4-CoA (R07899, EC 2.3.1.16). Catalysed by acetyl-CoA acyltransferase: AV541_06280.

The pathway described above: alpha-Linolenic acid metabolism - Thermus parvatiensis
KEGG pathway tpar00592
Class: Metabolism > Lipid metabolism
